Beta-alanine metabolism in Photobacterium phosphoreum
Subsystem of Photobacterium_phosphoreum_S48_bc43_testmultiplegenomes (TheMEMOLab/SalmonMicrobialGenomeAtlas_SMGA), a genome-scale metabolic model of Photobacterium phosphoreum. It holds 3 reactions and 1 gene.

reaction | equation | compartment | EC | gene rule | PMID
Aminobutyraldehyde Dehydrogenase | 4-Aminobutanal + H2O + NAD+ -> 4-Aminobutanoate + 2 H+ + NADH | cytosol | 1.2.1.-, 1.2.1.19, 1.2.1.3 | Photobacterium_phosphoreum_S48_bc43__testmultiplegenomes.RAST.CDS.4178 | -
4-Aminobutyraldehyde:nad[c]+ oxidoreductase | 4-Aminobutanal + H2O + NADP+ <-> 4-Aminobutanoate + 2 H+ + NADPH | cytosol | - | Photobacterium_phosphoreum_S48_bc43__testmultiplegenomes.RAST.CDS.4178 | -
Beta-Aminopropion Aldehyde:NAD+ Oxidoreductase | beta-Aminopropion aldehyde + H2O + NAD+ -> beta-alanine + 2 H+ + NADH | cytosol | - | Photobacterium_phosphoreum_S48_bc43__testmultiplegenomes.RAST.CDS.4178 | -